# Cell cycle organisation > mitosis and meiosis > sister chromatid separation > spindle assembly checkpoint machinery

Organism: Erigeron canadensis
Source: MapMan bin assignment (PLAZA 5.0)

Cell cycle organisation > mitosis and meiosis > sister chromatid separation > spindle assembly checkpoint machinery > mitotic checkpoint kinase (BUB1) (1):
ECA234G4181

Cell cycle organisation > mitosis and meiosis > sister chromatid separation > spindle assembly checkpoint machinery > checkpoint protein (BUB3) (3):
ECA233G4228, ECA236G1515, ECA240G3850

Cell cycle organisation > mitosis and meiosis > sister chromatid separation > spindle assembly checkpoint machinery > checkpoint protein (MAD1) (2):
- ECA234G2367
- ECA234G2369

Cell cycle organisation > mitosis and meiosis > sister chromatid separation > spindle assembly checkpoint machinery > checkpoint protein (MAD2) (1):
- ECA246G2134

Cell cycle organisation > mitosis and meiosis > sister chromatid separation > spindle assembly checkpoint machinery > checkpoint protein (MAD3/BUBR1) (2):
- ECA238G1086
- ECA238G2856

Cell cycle organisation > mitosis and meiosis > sister chromatid separation > spindle assembly checkpoint machinery > mitotic checkpoint kinase (MPS1) (1):
ECA246G2537

Cell cycle organisation > mitosis and meiosis > sister chromatid separation > spindle assembly checkpoint machinery > checkpoint protein (TANMEI) (1):
- ECA247G0379

Cell cycle organisation > mitosis and meiosis > sister chromatid separation > spindle assembly checkpoint machinery > checkpoint protein (RAD17) (1):
- ECA234G0673

Identifier: 13.3.4.5
Parent bin: Cell cycle organisation > mitosis and meiosis > sister chromatid separation
Child terms with annotated genes: Cell cycle organisation > mitosis and meiosis > sister chromatid separation > spindle assembly checkpoint machinery > mitotic checkpoint kinase (BUB1) (1); Cell cycle organisation > mitosis and meiosis > sister chromatid separation > spindle assembly checkpoint machinery > checkpoint protein (BUB3) (3); Cell cycle organisation > mitosis and meiosis > sister chromatid separation > spindle assembly checkpoint machinery > checkpoint protein (MAD1) (2); Cell cycle organisation > mitosis and meiosis > sister chromatid separation > spindle assembly checkpoint machinery > checkpoint protein (MAD2) (1); Cell cycle organisation > mitosis and meiosis > sister chromatid separation > spindle assembly checkpoint machinery > checkpoint protein (MAD3/BUBR1) (2); Cell cycle organisation > mitosis and meiosis > sister chromatid separation > spindle assembly checkpoint machinery > mitotic checkpoint kinase (MPS1) (1); Cell cycle organisation > mitosis and meiosis > sister chromatid separation > spindle assembly checkpoint machinery > checkpoint protein (TANMEI) (1); Cell cycle organisation > mitosis and meiosis > sister chromatid separation > spindle assembly checkpoint machinery > checkpoint protein (RAD17) (1)
